Organism: Solanum lycopersicum
Source: MapMan bin assignment (PLAZA 5.0)

Genes assigned to this bin (2):
- LOC101245144 (30S ribosomal protein S1)
- LOC101247851 (small ribosomal subunit protein bS1c)

MapMan bin: Protein biosynthesis > organelle machinery > plastidial ribosome > small ribosomal subunit proteome > component psRPS1
Identifier: 17.7.2.2.1
Parent bin: Protein biosynthesis > organelle machinery > plastidial ribosome > small ribosomal subunit proteome
